# Vesicle trafficking > post-Golgi trafficking > target membrane fusion > membrane fusion complexes > Qa-type SNARE components > SYP1-group component

Organism: Salvia bowleyana
Source: MapMan bin assignment (PLAZA 5.0)

Genes assigned to this bin (3):
- SalBow1G6407
- SalBow3G0680
- SalBow2G0246

Identifier: 22.3.5.1.1.1
Parent bin: Vesicle trafficking > post-Golgi trafficking > target membrane fusion > membrane fusion complexes > Qa-type SNARE components
